Organism: Chlamydomonas reinhardtii
Source: MapMan bin assignment (PLAZA 5.0)

Genes assigned to this bin (1):
- CHLRE_10g454100v5 (uncharacterized protein)

MapMan bin: Protein biosynthesis > ribosome biogenesis > small ribosomal subunit (SSU) > SSU processome > pre-40S ribosomal subunit nuclear assembly > MPP10 module > assembly factor (Imp4)
Identifier: 17.1.3.2.1.1.2
Parent bin: Protein biosynthesis > ribosome biogenesis > small ribosomal subunit (SSU) > SSU processome > pre-40S ribosomal subunit nuclear assembly > MPP10 module
